A KEGG organism pathway
Organism: Sugiyamaella lignohabitans (Eukaryotes > Fungi > Ascomycetes > Dipodascomycetes)
Projected from a reference pathway through KEGG orthologs, so not all of it need apply to this organism.

## Reaction sequence 1 (genes listed for only part of it)
1) (6Z,9Z,12Z,15Z,18Z,21Z)-Tetracosahexaenoyl-CoA => (2E,6Z,9Z,12Z,15Z,18Z,21Z)-Tetracosaheptaenoyl-CoA. (6Z,9Z,12Z,15Z,18Z,21Z)-Tetracosahexaenoyl-CoA + Oxygen <=> (2E,6Z,9Z,12Z,15Z,18Z,21Z)-Tetracosaheptaenoyl-CoA + Hydrogen peroxide (R07934, EC 1.3.3.6). Catalysed by acyl-CoA oxidase: POX1 (AWJ20_2391), POX1 (AWJ20_249), POX1 (AWJ20_3356).
2) (2E,6Z,9Z,12Z,15Z,18Z,21Z)-Tetracosaheptaenoyl-CoA => (3R,6Z,9Z,12Z,15Z,18Z,21Z)-3-Hydroxytetracosahexaenoyl-CoA. Reaction R07935. No gene is listed for this step.
3) (3R,6Z,9Z,12Z,15Z,18Z,21Z)-3-Hydroxytetracosahexaenoyl-CoA => (6Z,9Z,12Z,15Z,18Z,21Z)-3-Oxotetracosahexaenoyl-CoA. Reaction R07936. No gene is listed for this step.
4) (6Z,9Z,12Z,15Z,18Z,21Z)-3-Oxotetracosahexaenoyl-CoA => (4Z,7Z,10Z,13Z,16Z,19Z)-Docosahexaenoyl-CoA. (4Z,7Z,10Z,13Z,16Z,19Z)-Docosahexaenoyl-CoA + Acetyl-CoA <=> CoA + (6Z,9Z,12Z,15Z,18Z,21Z)-3-Oxotetracosahexaenoyl-CoA (R07937, EC 2.3.1.16). Catalysed by acetyl-CoA acyltransferase 1: POT1 (AWJ20_1140), POT1 (AWJ20_2360).
5) New starting compound: (6Z,9Z,12Z,15Z,18Z)-Tetracosapentaenoyl-CoA => (2E,6Z,9Z,12Z,15Z,18Z)-Tetracosahexaenoyl-CoA. (6Z,9Z,12Z,15Z,18Z)-Tetracosapentaenoyl-CoA + Oxygen <=> (2E,6Z,9Z,12Z,15Z,18Z)-Tetracosahexaenoyl-CoA + Hydrogen peroxide (R07950, EC 1.3.3.6). Catalysed by acyl-CoA oxidase: POX1.
6) (2E,6Z,9Z,12Z,15Z,18Z)-Tetracosahexaenoyl-CoA => (3R,6Z,9Z,12Z,15Z,18Z)-3-Hydroxytetracosapentaenoyl-CoA. Reaction R07951. No gene is listed for this step.
7) (3R,6Z,9Z,12Z,15Z,18Z)-3-Hydroxytetracosapentaenoyl-CoA => (6Z,9Z,12Z,15Z,18Z)-3-Oxotetracosapentaenoyl-CoA. Reaction R07952. No gene is listed for this step.
8) (6Z,9Z,12Z,15Z,18Z)-3-Oxotetracosapentaenoyl-CoA => (4Z,7Z,10Z,13Z,16Z)-Docosapentaenoyl-CoA. (4Z,7Z,10Z,13Z,16Z)-Docosapentaenoyl-CoA + Acetyl-CoA <=> CoA + (6Z,9Z,12Z,15Z,18Z)-3-Oxotetracosapentaenoyl-CoA (R07953, EC 2.3.1.16). Catalysed by acetyl-CoA acyltransferase 1: POT1.

## Further reactions
* 3-Oxostearoyl-CoA + NADPH + H+ => NADP+ + 3-Hydroxyoctadecanoyl-CoA. 3-Oxostearoyl-CoA + NADPH + H+ <=> 3-Hydroxyoctadecanoyl-CoA + NADP+ (R07759, EC 1.1.1.330). Catalysed by 17beta-estradiol 17-dehydrogenase / very-long-chain 3-oxoacyl-CoA reductase: IFA38 (AWJ20_1871).
* NADPH + H+ + (2E)-Octadecenoyl-CoA => Stearoyl-CoA. (2E)-Octadecenoyl-CoA + NADPH + H+ <=> Stearoyl-CoA + NADP+ (R07761, EC 1.3.1.93). Catalysed by very-long-chain enoyl-CoA reductase: TSC13 (AWJ20_1731).
* Stearoyl-CoA => Oleoyl-CoA. Stearoyl-CoA + 2 Ferrocytochrome b5 + Oxygen + 2 H+ <=> Oleoyl-CoA + 2 Ferricytochrome b5 + 2 H2O (R02222, EC 1.14.19.1). Catalysed by stearoyl-CoA desaturase (Delta-9 desaturase): OLE1 (AWJ20_4351).
* Links Oleoyl-CoA and Linoleoyl-CoA. Oleoyl-CoA + 2 Ferrocytochrome b5 + Oxygen + 2 H+ <=> Linoleoyl-CoA + 2 Ferricytochrome b5 + 2 H2O (R11043, EC 1.14.19.6). Catalysed by omega-6 fatty acid desaturase / acyl-lipid omega-6 desaturase (Delta-12 desaturase): ODE1 (AWJ20_1033).
* Palmitoyl-CoA => Palmitoleoyl-CoA. Palmitoyl-CoA + 2 Ferrocytochrome b5 + Oxygen + 2 H+ <=> Palmitoleoyl-CoA + 2 Ferricytochrome b5 + 2 H2O (R12173, EC 1.14.19.1). Catalysed by stearoyl-CoA desaturase (Delta-9 desaturase): OLE1.

The pathway described above: Biosynthesis of unsaturated fatty acids - Sugiyamaella lignohabitans
KEGG pathway slb01040
Class: Metabolism > Lipid metabolism
